Pathway: Tyrosine metabolism - Kineococcus radiotolerans
KEGG pathway kra00350
Organism: Kineococcus radiotolerans (Prokaryotes > Bacteria > Actinomycetota > Kineococcus)
Derived from the reference map by orthology, which does not show that the pathway is active here.
Class: Metabolism > Amino acid metabolism

## Reactions
  L-Tyrosine <=> 3-(4-Hydroxyphenyl)pyruvate. L-Tyrosine + 2-Oxoglutarate <=> 3-(4-Hydroxyphenyl)pyruvate + L-Glutamate (R00734, EC 2.6.1.1, 2.6.1.9). Catalysed by aspartate aminotransferase: Krad_0673; histidinol-phosphate aminotransferase: Krad_3176, Krad_4291.
  Tyramine => 4-Hydroxyphenylacetaldehyde. Tyramine + H2O + Oxygen <=> 4-Hydroxyphenylacetaldehyde + Ammonia + Hydrogen peroxide (R02382, EC 1.4.3.4). Catalysed by monoamine oxidase: Krad_0085, Krad_2472.
  Succinate semialdehyde => Succinate. Succinate semialdehyde + NAD+ + H2O <=> Succinate + NADH + H+ (R00713, EC 1.2.1.16). Catalysed by succinate-semialdehyde dehydrogenase / glutarate-semialdehyde dehydrogenase: Krad_1425.
  Succinate semialdehyde => Succinate. Succinate semialdehyde + NADP+ + H2O <=> Succinate + NADPH + H+ (R00714, EC 1.2.1.16, 1.2.1.79). Catalysed by succinate-semialdehyde dehydrogenase / glutarate-semialdehyde dehydrogenase: Krad_1425.
  Dopamine => 3,4-Dihydroxyphenylacetaldehyde. Dopamine + H2O + Oxygen <=> 3,4-Dihydroxyphenylacetaldehyde + Ammonia + Hydrogen peroxide (R04300, EC 1.4.3.4). Catalysed by monoamine oxidase: Krad_0085, Krad_2472.
  3-Methoxytyramine => 3-Methoxy-4-hydroxyphenylacetaldehyde. 3-Methoxytyramine + H2O + Oxygen <=> 3-Methoxy-4-hydroxyphenylacetaldehyde + Hydrogen peroxide + Ammonia (R04890, EC 1.4.3.4). Catalysed by monoamine oxidase: Krad_0085, Krad_2472.
  L-Noradrenaline => 3,4-Dihydroxymandelaldehyde. L-Noradrenaline + H2O + Oxygen <=> 3,4-Dihydroxymandelaldehyde + Ammonia + Hydrogen peroxide (R02532, EC 1.4.3.4). Catalysed by monoamine oxidase: Krad_0085, Krad_2472.
  L-Normetanephrine => 3-Methoxy-4-hydroxyphenylglycolaldehyde. L-Normetanephrine + H2O + Oxygen <=> 3-Methoxy-4-hydroxyphenylglycolaldehyde + Ammonia + Hydrogen peroxide (R04893, EC 1.4.3.4). Catalysed by monoamine oxidase: Krad_0085, Krad_2472.
  L-Adrenaline => 3,4-Dihydroxymandelaldehyde. L-Adrenaline + H2O + Oxygen <=> 3,4-Dihydroxymandelaldehyde + Methylamine + Hydrogen peroxide (R02919, EC 1.4.3.4). Catalysed by monoamine oxidase: Krad_0085, Krad_2472.
  L-Metanephrine => 3-Methoxy-4-hydroxyphenylglycolaldehyde. L-Metanephrine + H2O + Oxygen <=> 3-Methoxy-4-hydroxyphenylglycolaldehyde + Hydrogen peroxide + Methylamine (R04894, EC 1.4.3.4). Catalysed by monoamine oxidase: Krad_0085, Krad_2472.
  3,4-Dihydroxyphenylethyleneglycol <=> 3,4-Dihydroxymandelaldehyde. 3,4-Dihydroxyphenylethyleneglycol + NAD+ <=> 3,4-Dihydroxymandelaldehyde + NADH + H+ (R04880, EC 1.1.1.1). Catalysed by S-(hydroxymethyl)glutathione dehydrogenase / alcohol dehydrogenase: Krad_1793, Krad_2224; alcohol dehydrogenase, propanol-preferring: Krad_2470, Krad_4297.

## Compounds on the reference map, across all species
Pyruvate; Succinate; L-Tyrosine; Fumarate; Phenol; Acetoacetate; Succinate semialdehyde; 3,4-Dihydroxy-L-phenylalanine; Tyramine; Hydroquinone; Homogentisate; L-Noradrenaline; 2,5-Dihydroxybenzoate; 4-Hydroxyphenylacetate; L-Adrenaline; 4-Coumarate; Dopaquinone; 4-Maleylacetoacetate; 3,5-Diiodo-L-tyrosine; 4-Fumarylacetoacetate; 3,4-Dihydroxyphenylacetate; 3-(4-Hydroxyphenyl)pyruvate; Maleic acid; L-Dopachrome; Thyroxine; Rosmarinate; Maleylpyruvate; N-Methyltyramine; Triiodothyronine; 3-Fumarylpyruvate; 3-Iodo-L-tyrosine; 2-Oxohept-3-enedioate; 4-Chlorophenylacetate; Dopamine; 4-Hydroxyphenylacetaldehyde; (R)-3-(4-Hydroxyphenyl)lactate; 3,4-Dihydroxyphenylacetaldehyde; 3-(3,4-Dihydroxyphenyl)pyruvate; 5-Carboxy-2-oxohept-3-enedioate; 5,6-Dihydroxyindole-2-carboxylate; 5-Carboxymethyl-2-hydroxymuconate; 3-Amino-3-(4-hydroxyphenyl)propanoate; 2-Hydroxy-5-carboxymethylmuconate semialdehyde; 4-(L-Alanin-3-yl)-2-hydroxy-cis,cis-muconate 6-semialdehyde; 5-(L-Alanin-3-yl)-2-hydroxy-cis,cis-muconate 6-semialdehyde; 4-Hydroxyphenylacetyl-CoA; 2-Hydroxy-3-(4-hydroxyphenyl)propenoate; 3,4-Dihydroxyphenylethyleneglycol; 3,4-Dihydroxymandelaldehyde; 5,6-Dihydroxyindole; Indole-5,6-quinone; 3,4-Dihydroxymandelate; 3-Methoxy-4-hydroxyphenylacetaldehyde; Homovanillate; 3-Methoxy-4-hydroxyphenylglycolaldehyde; 3-Methoxy-4-hydroxymandelate; Gentisate aldehyde; 3-Methoxytyramine; L-Metanephrine; L-Normetanephrine; 3-Hydroxyphenylacetate; 3-Methoxy-4-hydroxyphenylethyleneglycol; 4-Hydroxyphenylacetylglutamic acid; p-Hydroxyphenylacetylglycine; 2-Hydroxyhepta-2,4-dienedioate; 2-Carboxy-2,3-dihydro-5,6-dihydroxyindole; 4-Hydroxyphenylethanol; Salidroside; Stizolobate; Stizolobinate; Hordenine; 2,4-Dihydroxyhept-2-enedioate; 3,4-Dihydroxyphenylpropanoate; Cysteinyldopa; Phaeomelanin; Eumelanin; 5,6-Indolequinone-2-carboxylic acid; (R)-3-(3,4-Dihydroxyphenyl)lactate; Atromentin

## Related pathways
  Citrate cycle (TCA cycle); Phenylalanine metabolism; Phenylalanine, tyrosine and tryptophan biosynthesis; Pyruvate metabolism; Butanoate metabolism
